Lipoprotein biosynthesis (diacylglyceryl transfer) in Paracoccus homiensis

Class: Protein modification. Proteins placed by automatic annotation (unreviewed entries).

Member: phosphatidylglycerol--prolipoprotein diacylglyceryl transferase (EC 2.5.1.145). Genes: lgt (SAMN04489858_106171, A0A1I0FD47)
  L-cysteinyl-[prolipoprotein] + a 1,2-diacyl-sn-glycero-3-phospho-(1'-sn-glycerol) = an S-1,2-diacyl-sn-glyceryl-L-cysteinyl-[prolipoprotein] + sn-glycerol 1-phosphate + H(+) [RHEA:56712]
